Oxidative phosphorylation in Amycolatopsis decaplanina DSM 44594

Class: Energy metabolism. Proteins placed by automatic annotation (unreviewed entries).

Member: cytochrome-c oxidase (EC 7.1.1.9). Genes: H074_11452 (M2YGA5), H074_01652 (M2YRN4)
  4 Fe(II)-[cytochrome c] + O2 + 8 H(+)(in) = 4 Fe(III)-[cytochrome c] + 2 H2O + 4 H(+)(out) [RHEA:11436]
